XMP biosynthesis via de novo pathway in Oceaniferula marina

Class: Purine metabolism. Proteins placed by automatic annotation (unreviewed entries).

Sub-pathway: XMP from IMP
Step 1 of 1: IMP dehydrogenase (EC 1.1.1.205). Genes: guaB (HW115_04300, A0A851GBL6)
  IMP + NAD(+) + H2O = XMP + NADH + H(+) [RHEA:11708]
